Organism: Cenchrus purpureus
Source: MapMan bin assignment (PLAZA 5.0)

Genes assigned to this bin (7):
GWHGAORA014162 GWHGAORA034989 GWHGAORA014132 GWHGAORA058928 GWHGAORA014133 GWHGAORA015924 GWHGAORA035090

MapMan bin: Protein modification > targeting peptide maturation > mitochondrion > preprotein processing peptidase (ICP55)
Identifier: 18.11.2.3
Parent bin: Protein modification > targeting peptide maturation > mitochondrion
